Menaquinone biosynthesis in Bifidobacterium samirii

Class: Quinol/quinone metabolism. Proteins placed by automatic annotation (unreviewed entries).

Sub-pathway: menaquinol from 1,4-dihydroxy-2-naphthoate
Step 1 of 2: 1,4-dihydroxy-2-naphthoate polyprenyltransferase (EC 2.5.1.74). Genes: menA (D2E24_0145, A0A430FX40)
  an all-trans-polyprenyl diphosphate + 1,4-dihydroxy-2-naphthoate + H(+) = a 2-demethylmenaquinol + CO2 + diphosphate [RHEA:26478]
